RNA polymerase in Methanothermus fervidus DSM 2088

Genome GCF_000166095.1 (Euryarchaeota); 10 of 16 orthologous groups present.

- RpoA, DNA-directed RNA polymerase, alpha subunit/40 kD subunit (COG0202): MFER_RS04510 (WP_013413962.1, 264 aa)
- RpoB, DNA-directed RNA polymerase, beta subunit/140 kD subunit (COG0085): MFER_RS03305 (WP_013413729.1, 604 aa), MFER_RS03310 (WP_013413730.1, 513 aa)
- RpoC, DNA-directed RNA polymerase, beta' subunit/160 kD subunit (COG0086): MFER_RS03295 (WP_013413727.1, 385 aa), MFER_RS03300 (WP_013413728.1, 870 aa)
- RpoF, DNA-directed RNA polymerase, subunit F (COG1460): MFER_RS05120 (WP_013414081.1, 113 aa)
- RpoZ, DNA-directed RNA polymerase, subunit K/omega (COG1758): MFER_RS04540 (WP_013413967.1, 58 aa)
- RPB5, DNA-directed RNA polymerase, subunit H, RpoH/RPB5 (COG2012): MFER_RS03315 (WP_013413731.1, 79 aa)
- RPB7, DNA-directed RNA polymerase, subunit E'/Rpb7 (COG1095): MFER_RS02230 (WP_013413520.1, 193 aa)
- RPB9, DNA-directed RNA polymerase, subunit M/Transcription elongation factor TFIIS (COG1594): MFER_RS05170 (WP_013414091.1, 105 aa)
- RPB11, DNA-directed RNA polymerase, subunit L/RPAC2 (COG1761): MFER_RS05155 (WP_013414088.1, 86 aa)
- RPC10, DNA-directed RNA polymerase, subunit RPC12/RpoP, contains C4-type Zn-finger (COG1996): MFER_RS04215 (WP_013413904.1, 43 aa)
Not found in this genome: RpoD (COG0568), RpoE (COG1595), RpoE (COG3343), RpoEps (COG5503), RpoN (COG1508), FliA (COG1191)
